# Nucleotide excision repair - Streptomyces peucetius subsp. caesius
KEGG pathway speu03420
Organism: Streptomyces peucetius subsp. caesius (Prokaryotes > Bacteria > Actinomycetota > Streptomyces)
Derived from the reference map by orthology, which does not show that the pathway is active here.
Class: Genetic Information Processing > Replication and repair

Nucleotide excision repair (NER) is a mechanism to recognize and repair bulky DNA damage caused by compounds, environmental carcinogens, and exposure to UV-light. In humans hereditary defects in the NER pathway are linked to at least three diseases: xeroderma pigmentosum (XP), Cockayne syndrome (CS), and trichothiodystrophy (TTD). The repair of damaged DNA involves at least 30 polypeptides within two different sub-pathways of NER known as transcription-coupled repair (TCR-NER) and global genome repair (GGR-NER). TCR refers to the expedited repair of lesions located in the actively transcribed strand of genes by RNA polymerase II (RNAP II). In GGR-NER the first step of damage recognition involves XPC-hHR23B complex together with XPE complex (in prokaryotes, uvrAB complex). The following steps of GGR-NER and TCR-NER are similar.

## Genes
* mfd (CGZ69_14155): transcription-repair coupling factor [K03723; EC 5.6.2.4]
* CGZ69_08385: excinuclease ABC subunit A [K03701]
* CGZ69_08420: excinuclease ABC subunit B [K03702]
* CGZ69_08370: excinuclease ABC subunit C [K03703]
* pcrA (CGZ69_21535): DNA helicase PcrA [K03657; EC 5.6.2.4]
* CGZ69_23455: ATP-dependent DNA helicase [K03657; EC 5.6.2.4]
* CGZ69_08555: DNA polymerase I [K02335; EC 2.7.7.7]
* CGZ69_25480: DNA ligase (NAD(+)) LigA [K01972; EC 6.5.1.2]
* CGZ69_16065: helicase [K10843; EC 5.6.2.4]
